Pathway: Arginine biosynthesis - Nostoc sphaeroides
KEGG pathway nsh00220
Organism: Nostoc sphaeroides (Prokaryotes > Bacteria > Cyanobacteriota > Nostoc)
Derived from the reference map by orthology, which does not show that the pathway is active here.
Class: Metabolism > Amino acid metabolism

[Ornithine-ammonia cycle (module M00978, complete in this genome)]
1) Ammonia => L-Glutamine. ATP + L-Glutamate + Ammonia <=> ADP + Orthophosphate + L-Glutamine (R00253, EC 6.3.1.2). Catalysed by glutamine synthetase: GXM_01894.
2) L-Glutamine => Carbamoyl phosphate. 2 ATP + L-Glutamine + HCO3- + H2O <=> 2 ADP + Orthophosphate + L-Glutamate + Carbamoyl phosphate (R00575, EC 6.3.5.5). Catalysed by carbamoyl-phosphate synthase large subunit: GXM_03856; carbamoyl-phosphate synthase small subunit: GXM_01628.
3) Carbamoyl phosphate => L-Citrulline. Carbamoyl phosphate + L-Ornithine <=> Orthophosphate + L-Citrulline (R01398, EC 2.1.3.3). Catalysed by ornithine carbamoyltransferase: GXM_02901.
4) L-Citrulline => N-(L-Arginino)succinate. ATP + L-Citrulline + L-Aspartate <=> AMP + Diphosphate + N-(L-Arginino)succinate (R01954, EC 6.3.4.5). Catalysed by argininosuccinate synthase: GXM_04286.
5) N-(L-Arginino)succinate => L-Arginine. N-(L-Arginino)succinate <=> Fumarate + L-Arginine (R01086, EC 4.3.2.1). Catalysed by argininosuccinate lyase: GXM_03813.
6) L-Arginine => CO2 + Ammonia. L-Arginine + 2 H2O <=> L-Ornithine + CO2 + 2 Ammonia (R13308, EC 3.5.3.27). Catalysed by arginine dihydrolase / ornithine cyclodeaminase: GXM_06923.

[Ornithine biosynthesis, glutamate => ornithine (module M00028, complete in this genome)]
1) L-Glutamate => N-Acetyl-L-glutamate. Acetyl-CoA + L-Glutamate <=> CoA + N-Acetyl-L-glutamate (R00259, EC 2.3.1.1). Catalysed by amino-acid N-acetyltransferase: GXM_03663; glutamate N-acetyltransferase / amino-acid N-acetyltransferase: GXM_06827, GXM_07433.
2) N-Acetyl-L-glutamate => N-Acetyl-L-glutamate 5-phosphate. ATP + N-Acetyl-L-glutamate <=> ADP + N-Acetyl-L-glutamate 5-phosphate (R02649, EC 2.7.2.8). Catalysed by acetylglutamate kinase: GXM_01515.
3) N-Acetyl-L-glutamate 5-phosphate => N-Acetyl-L-glutamate 5-semialdehyde. N-Acetyl-L-glutamate 5-semialdehyde + Orthophosphate + NADP+ <=> N-Acetyl-L-glutamate 5-phosphate + NADPH + H+ (R03443, EC 1.2.1.38). Catalysed by N-acetyl-gamma-glutamyl-phosphate reductase: GXM_05111, GXM_06093.
4) N-Acetyl-L-glutamate 5-semialdehyde => N-Acetylornithine. N-Acetylornithine + 2-Oxoglutarate <=> N-Acetyl-L-glutamate 5-semialdehyde + L-Glutamate (R02283, EC 2.6.1.11). Catalysed by acetylornithine/N-succinyldiaminopimelate aminotransferase: GXM_00446.
5) N-Acetylornithine <=> L-Ornithine. N-Acetylornithine + L-Glutamate <=> L-Ornithine + N-Acetyl-L-glutamate (R02282, EC 2.3.1.35). Catalysed by glutamate N-acetyltransferase / amino-acid N-acetyltransferase: GXM_06827, GXM_07433.

[Further reactions]
- L-Glutamate <=> Ammonia. L-Glutamate + NAD+ + H2O <=> 2-Oxoglutarate + Ammonia + NADH + H+ (R00243, EC 1.4.1.3). Catalysed by glutamate dehydrogenase (NAD(P)+): GXM_04448.
- L-Glutamate <=> Ammonia. L-Glutamate + NADP+ + H2O <=> 2-Oxoglutarate + Ammonia + NADPH + H+ (R00248, EC 1.4.1.3). Catalysed by glutamate dehydrogenase (NAD(P)+): GXM_04448.
- L-Glutamine => Ammonia. L-Glutamine + H2O <=> L-Glutamate + Ammonia (R00256, EC 3.5.1.2, 6.3.5.5). Catalysed by glutaminase: GXM_02959, GXM_05975; carbamoyl-phosphate synthase large subunit: GXM_03856; carbamoyl-phosphate synthase small subunit: GXM_01628; phosphoribosylformylglycinamidine synthase subunit PurQ / glutaminase: GXM_06890.
- Urea => Ammonia + HCO3-. Urea + 2 H2O <=> HCO3- + 2 Ammonia (R13420, EC 3.5.1.5). Catalysed by urease subunit alpha: GXM_03417; urease subunit beta: GXM_03418; urease subunit gamma: GXM_03419.
- 2-Oxoglutarate => L-Glutamate. L-Aspartate + 2-Oxoglutarate <=> Oxaloacetate + L-Glutamate (R00355, EC 2.6.1.1). Catalysed by aspartate aminotransferase: GXM_01824.

[Modules complete in this genome]
- Ornithine biosynthesis, glutamate => ornithine (M00028)
- Arginine biosynthesis, ornithine => arginine (M00844)
- Ornithine-ammonia cycle (M00978)
